Target: A3galt2
Organism: Rattus norvegicus (translated from human by orthology)
Evidence: text mining, prediction, high-throughput screens or automatic expansion of pathway diagrams; not curated as such by hand
Identifier: A0A4Z3
Protein name: Alpha-1,3-galactosyltransferase 2

Text-mined or predicted regulation:
- Transcription factors without a cited paper, each regulates transcription of A3galt2: Egr1, Fos [PAZAR, DoRothEA confidence D]